EMBL GEMs Pseudomonas saudiphocaensis 20 BN: Glutamate metabolism
Organism: Pseudomonas saudiphocaensis 20 BN
7 reactions and 8 genes.
The model file names no subsystems; reactions are grouped by the subsystem or pathway that their identifiers have in BiGG, VMH, KEGG or MetaCyc, so a group may be only a fragment of its pathway.

1. Glutaminase, EC 6.3.5.5
   L-Glutamine + H2O -> L-Glutamate + Ammonium  (periplasm)
   Genes: WP_037023241.1

2. Glutamine synthetase, EC 6.3.1.2
   ATP + L-Glutamate + Ammonium -> ADP + L-Glutamine + H+ + Phosphate  (cytosol)
   Genes: WP_037024486.1 or WP_037026887.1

3. Glutaminase, EC 6.3.5.5
   L-Glutamine + H2O -> L-Glutamate + Ammonium  (cytosol)
   Genes: WP_037023241.1

4. Glutamate Decarboxylase, EC 4.1.1.15
   L-Glutamate + H+ -> 4-Aminobutanoate + CO2  (cytosol)
   Genes: WP_037025896.1

5. Glutamate dehydrogenase  NAD, EC 1.4.1.4
   L-Glutamate + H2O + NAD+ -> 2-Oxoglutarate + H+ + NADH + Ammonium  (cytosol)
   Genes: WP_037022864.1

6. Glutamate dehydrogenase (NADP), EC 1.4.1.4
   L-Glutamate + H2O + NADP+ <-> 2-Oxoglutarate + H+ + NADPH + Ammonium  (cytosol)
   Genes: WP_037025837.1

7. Glutamate synthase (NADPH), EC 1.4.1.13
   2-Oxoglutarate + L-Glutamine + H+ + NADPH -> 2 L-Glutamate + NADP+  (cytosol)
   Genes: WP_037025484.1 and WP_037025486.1

Genes: WP_037024486.1, WP_037026887.1, WP_037025896.1, WP_037022864.1, WP_037025837.1, WP_037023241.1, WP_037025484.1, WP_037025486.1